Ribosome 50S subunit in Bosea vaviloviae Vaf18

Genome GCF_001741865.1 (Alphaproteobacteria); 33 of 33 orthologous groups present.

- RplA, Ribosomal protein L1 (COG0081): BHK69_RS23200 (WP_069692165.1, 232 aa)
- RplB, Ribosomal protein L2 (COG0090): BHK69_RS23125 (WP_069692152.1, 280 aa)
- RplC, Ribosomal protein L3 (COG0087): BHK69_RS23140 (WP_069692155.1, 241 aa)
- RplD, Ribosomal protein L4 (COG0088): BHK69_RS23135 (WP_069692154.1, 206 aa)
- RplE, Ribosomal protein L5 (COG0094): BHK69_RS23080 (WP_069692143.1, 188 aa)
- RplF, Ribosomal protein L6P/L9E (COG0097): BHK69_RS23065 (WP_069692141.1, 177 aa)
- RplI, Ribosomal protein L9 (COG0359): BHK69_RS20420 (WP_069691697.1, 187 aa)
- RplJ, Ribosomal protein L10 (COG0244): BHK69_RS23195 (WP_069692164.1, 171 aa)
- RplK, Ribosomal protein L11 (COG0080): BHK69_RS23205 (WP_069692166.1, 143 aa)
- RplL, Ribosomal protein L7/L12 (COG0222): BHK69_RS23190 (WP_069692163.1, 124 aa)
- RplM, Ribosomal protein L13 (COG0102): BHK69_RS22865 (WP_069692104.1, 153 aa)
- RplN, Ribosomal protein L14 (COG0093): BHK69_RS23090 (WP_069692145.1, 122 aa)
- RplO, Ribosomal protein L15 (COG0200): BHK69_RS23045 (WP_069692137.1, 165 aa)
- RplP, Ribosomal protein L16/L10AE (COG0197): BHK69_RS23105 (WP_069692148.1, 137 aa)
- RplQ, Ribosomal protein L17 (COG0203): BHK69_RS23015 (WP_069692132.1, 138 aa)
- RplR, Ribosomal protein L18 (COG0256): BHK69_RS23060 (WP_069692140.1, 121 aa)
- RplS, Ribosomal protein L19 (COG0335): BHK69_RS26500 (WP_069692718.1, 131 aa)
- RplT, Ribosomal protein L20 (COG0292): BHK69_RS11475 (WP_069690216.1, 129 aa)
- RplU, Ribosomal protein L21 (COG0261): BHK69_RS02795 (WP_069688777.1, 229 aa)
- RplV, Ribosomal protein L22 (COG0091): BHK69_RS23115 (WP_069692150.1, 127 aa)
- RplW, Ribosomal protein L23 (COG0089): BHK69_RS23130 (WP_069692153.1, 103 aa)
- RplX, Ribosomal protein L24 (COG0198): BHK69_RS23085 (WP_069692144.1, 105 aa)
- RplY, Ribosomal protein L25 (general stress protein Ctc) (COG1825): BHK69_RS26890 (WP_069692787.1, 210 aa)
- RpmA, Ribosomal protein L27 (COG0211): BHK69_RS02790 (WP_069688776.1, 88 aa)
- RpmB, Ribosomal protein L28 (COG0227): BHK69_RS02405 (WP_069688717.1, 95 aa)
- RpmC, Ribosomal protein L29 (COG0255): BHK69_RS23100 (WP_069692147.1, 70 aa)
- RpmD, Ribosomal protein L30/L7E (COG1841): BHK69_RS23050 (WP_069692138.1, 64 aa)
- RpmE, Ribosomal protein L31 (COG0254): BHK69_RS28170 (WP_069692997.1, 77 aa)
- RpmF, Ribosomal protein L32 (COG0333): BHK69_RS00780 (WP_069688448.1, 61 aa)
- RpmG, Ribosomal protein L33 (COG0267): BHK69_RS20780 (WP_038367996.1, 55 aa)
- RpmH, Ribosomal protein L34 (COG0230): BHK69_RS05235 (WP_054142617.1, 44 aa)
- RpmI, Ribosomal protein L35 (COG0291): BHK69_RS11470 (WP_066609790.1, 66 aa)
- RpmJ, Ribosomal protein L36 (COG0257): BHK69_RS01280 (WP_038363015.1, 41 aa)
